L-serine biosynthesis in Campylobacter massiliensis

Class: Amino-acid biosynthesis. Proteins placed by automatic annotation (unreviewed entries).

Sub-pathway: L-serine from 3-phospho-D-glycerate
Step 1 of 3: phosphoglycerate dehydrogenase (EC 1.1.1.95); 2-oxoglutarate reductase (EC 1.1.1.399). Genes: H7R39_01155 (A0A842J743)
  (2R)-3-phosphoglycerate + NAD(+) = 3-phosphooxypyruvate + NADH + H(+) [RHEA:12641]
  (R)-2-hydroxyglutarate + NAD(+) = 2-oxoglutarate + NADH + H(+) [RHEA:49612]
Step 2 of 3: phosphoserine transaminase (EC 2.6.1.52). Genes: serC (H7R39_03600, A0A842J8J4)
  O-phospho-L-serine + 2-oxoglutarate = 3-phosphooxypyruvate + L-glutamate [RHEA:14329]
  4-(phosphooxy)-L-threonine + 2-oxoglutarate = (R)-3-hydroxy-2-oxo-4-phosphooxybutanoate + L-glutamate [RHEA:16573]
Step 3 of 3: phosphoserine phosphatase (EC 3.1.3.3). Genes: serB (H7R39_03710, A0A842J8L9)
  O-phospho-L-serine + H2O = L-serine + phosphate [RHEA:21208]
  O-phospho-D-serine + H2O = D-serine + phosphate [RHEA:24873]
